Siroheme biosynthesis in Martinezella multihospitum

Class: Porphyrin-containing compound metabolism. Proteins placed by automatic annotation (unreviewed entries).

Sub-pathway: sirohydrochlorin from precorrin-2
Step 1 of 1: precorrin-2 dehydrogenase (EC 1.3.1.76). Genes: GA0061103_5800 (A0A1C3WMS6)
  precorrin-2 + NAD(+) = sirohydrochlorin + NADH + 2 H(+) [RHEA:15613]

Not placed at a step:
Other members. Genes: GA0061103_6189 (A0A1C3WSY9)
